Pathway: Glycerophospholipid metabolism - Volvox carteri f. nagariensis
KEGG pathway vcn00564
Organism: Volvox carteri f. nagariensis (Eukaryotes > Plants > Green algae > Chlorophyceae)
The steps and any description are KEGG's general ones. This genome's genes are matched to them by orthology.
Class: Metabolism > Lipid metabolism

## Phosphatidylethanolamine (PE) biosynthesis, ethanolamine => PE (module M00092, complete in this genome)
Step 1: Ethanolamine => Ethanolamine phosphate. ATP + Ethanolamine <=> ADP + Ethanolamine phosphate (R01468, EC 2.7.1.82). Catalysed by ethanolamine kinase: etk1 (VOLCADRAFT_43837).
Step 2: Ethanolamine phosphate => CDP-ethanolamine. CTP + Ethanolamine phosphate <=> Diphosphate + CDP-ethanolamine (R02038, EC 2.7.7.14). Catalysed by ethanolamine-phosphate cytidylyltransferase: VOLCADRAFT_109104.
Step 3: CDP-ethanolamine => Phosphatidylethanolamine. CDP-ethanolamine + 1,2-Diacyl-sn-glycerol <=> CMP + Phosphatidylethanolamine (R02057, EC 2.7.8.1). Catalysed by ethanolaminephosphotransferase: VOLCADRAFT_60754.

## Phosphatidylethanolamine (PE) biosynthesis, PA => PS => PE (module M00093, partly present)
Step 1: Phosphatidate => CDP-diacylglycerol. CTP + Phosphatidate <=> Diphosphate + CDP-diacylglycerol (R01799, EC 2.7.7.41). Catalysed by phosphatidate cytidylyltransferase: VOLCADRAFT_43405, VOLCADRAFT_56233.
Step 2: CDP-diacylglycerol => Phosphatidylserine. Reaction R01800. No gene is listed for this step.
Step 3: Phosphatidylserine => Phosphatidylethanolamine. Phosphatidylserine <=> Phosphatidylethanolamine + CO2 (R02055, EC 4.1.1.65). Catalysed by phosphatidylserine decarboxylase: VOLCADRAFT_62226.

## Further reactions
  Acetylcholine => Choline. Acetylcholine + H2O <=> Choline + Acetate (R01026, EC 3.1.1.7). Catalysed by acetylcholinesterase: VOLCADRAFT_102615.
  Phosphatidate => 1,2-Diacyl-sn-glycerol. Phosphatidate + H2O <=> 1,2-Diacyl-sn-glycerol + Orthophosphate (R02239, EC 3.1.3.4). Catalysed by diacylglycerol diphosphate phosphatase / phosphatidate phosphatase: VOLCADRAFT_82105, VOLCADRAFT_85779.
  1,2-Diacyl-sn-glycerol => Phosphatidate. ATP + 1,2-Diacyl-sn-glycerol <=> ADP + Phosphatidate (R02240, EC 2.7.1.107). Catalysed by diacylglycerol kinase (ATP): kdg1 (VOLCADRAFT_95008).
  1,2-Diacyl-sn-glycerol => Diacylglycerylhomoserine. 1,2-Diacyl-sn-glycerol + S-Adenosyl-L-methionine <=> Diacylglycerylhomoserine + 5'-Methylthioadenosine (R09072). Catalysed by betaine lipid synthase: VOLCADRAFT_83033.
  Diacylglycerylhomoserine => Diacylglyceryl-N,N,N-trimethylhomoserine. Diacylglycerylhomoserine + 3 S-Adenosyl-L-methionine <=> Diacylglyceryl-N,N,N-trimethylhomoserine + 3 S-Adenosyl-L-homocysteine (R09073). Catalysed by betaine lipid synthase: VOLCADRAFT_83033.
  Phosphatidylcholine => 1-Acyl-sn-glycero-3-phosphocholine. Phosphatidylcholine + H2O <=> 1-Acyl-sn-glycero-3-phosphocholine + Fatty acid (R01315, EC 3.1.1.4). Catalysed by TAG lipase / steryl ester hydrolase / phospholipase A2 / LPA acyltransferase: VOLCADRAFT_117294.
  1-Acyl-sn-glycero-3-phosphocholine => Phosphatidylcholine. Acyl-CoA + 1-Acyl-sn-glycero-3-phosphocholine <=> CoA + Phosphatidylcholine (R01318, EC 2.3.1.23). Catalysed by lysophosphatidylcholine acyltransferase / lyso-PAF acetyltransferase: VOLCADRAFT_73089, VOLCADRAFT_91941; lysophospholipid acyltransferase: VOLCADRAFT_120919.
  Phosphatidylcholine => 1-Acyl-sn-glycero-3-phosphocholine. Phosphatidylcholine + Sterol <=> 1-Acyl-sn-glycero-3-phosphocholine + Steryl ester (R02114, EC 2.3.1.43). Catalysed by lecithin-cholesterol acyltransferase: VOLCADRAFT_115914.
  1-Acyl-sn-glycero-3-phosphocholine => sn-Glycero-3-phosphocholine. 1-Acyl-sn-glycero-3-phosphocholine + H2O <=> sn-Glycero-3-phosphocholine + Fatty acid (R02746, EC 3.1.1.5). Catalysed by lysophospholipid hydrolase: VOLCADRAFT_86144.
  sn-Glycero-3-phosphocholine => sn-Glycerol 3-phosphate + Choline. sn-Glycero-3-phosphocholine + H2O <=> Choline + sn-Glycerol 3-phosphate (R01030, EC 3.1.4.46). Catalysed by glycerophosphoryl diester phosphodiesterase: VOLCADRAFT_33032; glycerophosphodiester phosphodiesterase: VOLCADRAFT_60393.
  sn-Glycerol 3-phosphate <=> Glycerone phosphate. sn-Glycerol 3-phosphate + NAD+ <=> Glycerone phosphate + NADH + H+ (R00842, EC 1.1.1.8). Catalysed by glycerol-3-phosphate dehydrogenase (NAD+): VOLCADRAFT_57957, VOLCADRAFT_88544.
  1-Acyl-sn-glycerol 3-phosphate => Phosphatidate. Phosphatidate + CoA <=> 1-Acyl-sn-glycerol 3-phosphate + Acyl-CoA (R02241, EC 2.3.1.51). Catalysed by 1-acyl-sn-glycerol-3-phosphate acyltransferase: VOLCADRAFT_105609; lysophospholipid acyltransferase: VOLCADRAFT_120919; TAG lipase / steryl ester hydrolase / phospholipase A2 / LPA acyltransferase: VOLCADRAFT_117294.
  sn-Glycerol 3-phosphate <=> Glycerone phosphate. sn-Glycerol 3-phosphate + FAD <=> Glycerone phosphate + FADH2 (R00848, EC 1.1.5.3). Catalysed by glycerol-3-phosphate dehydrogenase: VOLCADRAFT_80593.
  sn-Glycerol 3-phosphate => 1-Acyl-sn-glycerol 3-phosphate. sn-Glycerol 3-phosphate + Acyl-CoA <=> 1-Acyl-sn-glycerol 3-phosphate + CoA (R00851, EC 2.3.1.15). Catalysed by glycerol-3-phosphate O-acyltransferase: VOLCADRAFT_81121; glycerol-3-phosphate O-acyltransferase 3/4: VOLCADRAFT_78866.
  2-Acyl-sn-glycero-3-phosphocholine => sn-Glycero-3-phosphocholine. 2-Acyl-sn-glycero-3-phosphocholine + H2O <=> sn-Glycero-3-phosphocholine + Fatty acid (R02747, EC 3.1.1.5). Catalysed by lysophospholipase II: VOLCADRAFT_81547; lysophospholipid hydrolase: VOLCADRAFT_86144.
  Ethanolamine phosphate => Acetaldehyde. Ethanolamine phosphate + H2O <=> Acetaldehyde + Ammonia + Orthophosphate (R00748, EC 4.2.3.2). Catalysed by ethanolamine-phosphate phospho-lyase: VOLCADRAFT_92827.
  Phosphatidylethanolamine => 1-Acyl-sn-glycero-3-phosphoethanolamine. Phosphatidylethanolamine + H2O <=> 1-Acyl-sn-glycero-3-phosphoethanolamine + Fatty acid (R02053, EC 3.1.1.4). Catalysed by TAG lipase / steryl ester hydrolase / phospholipase A2 / LPA acyltransferase: VOLCADRAFT_117294.
  1-Acyl-sn-glycero-3-phosphoethanolamine => sn-Glycero-3-phosphoethanolamine. 1-Acyl-sn-glycero-3-phosphoethanolamine + H2O <=> Fatty acid + sn-Glycero-3-phosphoethanolamine (R03416, EC 3.1.1.5). Catalysed by lysophospholipid hydrolase: VOLCADRAFT_86144.
  sn-Glycero-3-phosphoethanolamine => Ethanolamine + sn-Glycerol 3-phosphate. sn-Glycero-3-phosphoethanolamine + H2O <=> Ethanolamine + sn-Glycerol 3-phosphate (R01470, EC 3.1.4.46). Catalysed by glycerophosphoryl diester phosphodiesterase: VOLCADRAFT_33032; glycerophosphodiester phosphodiesterase: VOLCADRAFT_60393.
  1-Acyl-sn-glycero-3-phosphoethanolamine => Phosphatidylethanolamine. Phosphatidylethanolamine + CoA <=> 1-Acyl-sn-glycero-3-phosphoethanolamine + Acyl-CoA (R04480, EC 2.3.1.23). Catalysed by lysophospholipid acyltransferase: VOLCADRAFT_120919.
  2-Acyl-sn-glycero-3-phosphoethanolamine => sn-Glycero-3-phosphoethanolamine. 2-Acyl-sn-glycero-3-phosphoethanolamine + H2O <=> Fatty acid + sn-Glycero-3-phosphoethanolamine (R03417, EC 3.1.1.5). Catalysed by lysophospholipase II: VOLCADRAFT_81547; lysophospholipid hydrolase: VOLCADRAFT_86144.
  CDP-diacylglycerol => Phosphatidylglycerophosphate. CDP-diacylglycerol + sn-Glycerol 3-phosphate <=> CMP + Phosphatidylglycerophosphate (R01801, EC 2.7.8.5). Catalysed by CDP-diacylglycerol---glycerol-3-phosphate 3-phosphatidyltransferase: VOLCADRAFT_44897, VOLCADRAFT_97843.
  Phosphatidylglycerophosphate => Phosphatidylglycerol. Phosphatidylglycerophosphate + H2O <=> Phosphatidylglycerol + Orthophosphate (R02029, EC 3.1.3.27). Catalysed by phosphatidylglycerophosphatase: VOLCADRAFT_104984.
  CDP-diacylglycerol + Phosphatidylglycerol => Cardiolipin. Phosphatidylglycerol + CDP-diacylglycerol <=> Cardiolipin + CMP (R02030, EC 2.7.8.41). Catalysed by cardiolipin synthase (CMP-forming): VOLCADRAFT_103401.
  Monolysocardiolipin => Cardiolipin. Acyl-CoA + Monolysocardiolipin <=> CoA + Cardiolipin (R09037, EC 2.3.1.-). Catalysed by monolysocardiolipin acyltransferase: VOLCADRAFT_103147, VOLCADRAFT_89384.
  CDP-diacylglycerol => 1-Phosphatidyl-D-myo-inositol. CDP-diacylglycerol + myo-Inositol <=> CMP + 1-Phosphatidyl-D-myo-inositol (R01802, EC 2.7.8.11). Catalysed by CDP-diacylglycerol--inositol 3-phosphatidyltransferase: VOLCADRAFT_127375.
  1-Acylglycerophosphoinositol => 1-Phosphatidyl-D-myo-inositol. Acyl-CoA + 1-Acylglycerophosphoinositol <=> CoA + 1-Phosphatidyl-D-myo-inositol (R09034, EC 2.3.1.-). Catalysed by lysophospholipid acyltransferase: VOLCADRAFT_120919.
  1-Acyl-sn-glycero-3-phosphoserine => Phosphatidylserine. Acyl-CoA + 1-Acyl-sn-glycero-3-phosphoserine <=> CoA + Phosphatidylserine (R09035, EC 2.3.1.-). Catalysed by lysophospholipid acyltransferase: VOLCADRAFT_120919.
  1-Acyl-sn-glycero-3-phosphoglycerol => Phosphatidylglycerol. Acyl-CoA + 1-Acyl-sn-glycero-3-phosphoglycerol <=> CoA + Phosphatidylglycerol (R09036, EC 2.3.1.-). Catalysed by lysophosphatidylcholine acyltransferase / lyso-PAF acetyltransferase: VOLCADRAFT_73089, VOLCADRAFT_91941; lysophospholipid acyltransferase: VOLCADRAFT_120919.
  L-Serine => Ethanolamine. L-Serine <=> Ethanolamine + CO2 (R12757, EC 4.1.1.-). Catalysed by serine decarboxylase: sdc1 (VOLCADRAFT_82548).

## Other genes on the map
  VOLCADRAFT_84244: hypothetical protein [K28534; EC 2.7.8.-]

## Modules complete in this genome
  Phosphatidylethanolamine (PE) biosynthesis, ethanolamine => PE (M00092)
